D-ribose degradation in Paraburkholderia dioscoreae

Class: Carbohydrate metabolism. Proteins placed by automatic annotation (unreviewed entries).

Sub-pathway: D-ribose 5-phosphate from beta-D-ribopyranose
Step 2 of 2: ribokinase (EC 2.7.1.15). Genes: rbsK (PDMSB3_1703, A0A5Q4ZLY5), rbsK (PDMSB3_2825, A0A5Q4ZP23)
  D-ribose + ATP = D-ribose 5-phosphate + ADP + H(+) [RHEA:13697]
